Target: Rab6a
Organism: Mus musculus (translated from human by orthology)
Evidence: text mining, prediction, high-throughput screens or automatic expansion of pathway diagrams; not curated as such by hand
Identifier: P35279
Protein name: Ras-related protein Rab-6A

Text-mined or predicted regulation:
1. Transcription factors without a cited paper, each regulates transcription of Rab6a: Cebpa, Ctcf, E2f4, Egr1, Ets1, Fos, Foxa1, Gata3, Hnf4a, Sox2, Spi1, Tfap2c [PAZAR, DoRothEA confidence D]; Yy1 [ENCODE-proximal]; Znf592 [ReMap, DoRothEA confidence D]